L-isoleucine biosynthesis in Arachis hypogaea

Class: Amino-acid biosynthesis. Proteins placed by automatic annotation (unreviewed entries).

Sub-pathway: 2-oxobutanoate from L-threonine
Step 1 of 1: threonine ammonia-lyase (EC 4.3.1.19). Genes: Ahy_A02g005563 (A0A445E735)
  L-threonine = 2-oxobutanoate + NH4(+) [RHEA:22108]

Sub-pathway: L-isoleucine from 2-oxobutanoate
Step 1 of 4: acetolactate synthase (EC 2.2.1.6). Genes: Ahy_B10g101028 (A0A444WYL4), Ahy_A10g051061 (A0A445BBD5), Ahy_A08g041222 (A0A445C208)
  2 pyruvate + H(+) = (2S)-2-acetolactate + CO2 [RHEA:25249]
Step 2 of 4: ketol-acid reductoisomerase (NADP(+)) (EC 1.1.1.86); ketol-acid reductoisomerase [NAD(P)(+)] (EC 1.1.1.383). Genes: Ahy_B03g066672 (A0A445A4W1), Ahy_B02g057799 (A0A445ADB6), Ahy_A08g039902 (A0A445BXM8), Ahy_A03g015118 (A0A445DZQ3)
  (2R)-2,3-dihydroxy-3-methylbutanoate + NADP(+) = (2S)-2-acetolactate + NADPH + H(+) [RHEA:22068]
  (2R,3R)-2,3-dihydroxy-3-methylpentanoate + NADP(+) = (S)-2-ethyl-2-hydroxy-3-oxobutanoate + NADPH + H(+) [RHEA:13493]
Step 3 of 4: dihydroxy-acid dehydratase (EC 4.2.1.9). Genes: Ahy_A04g021271 (A0A445DJW8)
  (2R)-2,3-dihydroxy-3-methylbutanoate = 3-methyl-2-oxobutanoate + H2O [RHEA:24809]
  (2R,3R)-2,3-dihydroxy-3-methylpentanoate = (S)-3-methyl-2-oxopentanoate + H2O [RHEA:27694]

Not placed at a step:
Other members. Genes: Ahy_B03g062365 (A0A444ZU07), Ahy_A03g010705 (A0A445DN93)
